# Cell cycle organisation > organellar DNA replication > RNA primer removal > mitochondrial RNA exonuclease

Organism: Tripterygium wilfordii
Source: MapMan bin assignment (PLAZA 5.0)

Genes assigned to this bin (1):
- TWI15G0620

Identifier: 13.5.6.2
Parent bin: Cell cycle organisation > organellar DNA replication > RNA primer removal
